Ribosome 50S subunit in Halosimplex rubrum R27

Genome GCF_013415885.1 (Euryarchaeota); 18 of 33 orthologous groups present.

- RplA, Ribosomal protein L1 (COG0081): HZS55_RS11085 (WP_179911727.1, 212 aa)
- RplB, Ribosomal protein L2 (COG0090): HZS55_RS12750 (WP_179908041.1, 239 aa)
- RplC, Ribosomal protein L3 (COG0087): HZS55_RS12735 (WP_179908038.1, 349 aa)
- RplD, Ribosomal protein L4 (COG0088): HZS55_RS12740 (WP_179908039.1, 247 aa)
- RplE, Ribosomal protein L5 (COG0094): HZS55_RS12800 (WP_179908051.1, 177 aa)
- RplF, Ribosomal protein L6P/L9E (COG0097): HZS55_RS12815 (WP_179908054.1, 178 aa)
- RplJ, Ribosomal protein L10 (COG0244): HZS55_RS11090 (WP_179911728.1, 347 aa)
- RplK, Ribosomal protein L11 (COG0080): HZS55_RS11045 (WP_179911721.1, 162 aa)
- RplM, Ribosomal protein L13 (COG0102): HZS55_RS19125 (WP_179909146.1, 145 aa)
- RplN, Ribosomal protein L14 (COG0093): HZS55_RS12785 (WP_179908048.1, 132 aa)
- RplO, Ribosomal protein L15 (COG0200): HZS55_RS12845 (WP_179908059.1, 165 aa)
- RplP, Ribosomal protein L16/L10AE (COG0197): HZS55_RS20350 (WP_179909369.1, 176 aa)
- RplR, Ribosomal protein L18 (COG0256): HZS55_RS12830 (WP_179908056.1, 186 aa)
- RplV, Ribosomal protein L22 (COG0091): HZS55_RS12760 (WP_179908043.1, 155 aa)
- RplW, Ribosomal protein L23 (COG0089): HZS55_RS12745 (WP_179908040.1, 84 aa)
- RplX, Ribosomal protein L24 (COG0198): HZS55_RS12790 (WP_179908049.1, 120 aa)
- RpmC, Ribosomal protein L29 (COG0255): HZS55_RS12770 (WP_179908045.1, 71 aa)
- RpmD, Ribosomal protein L30/L7E (COG1841): HZS55_RS12840 (WP_179908058.1, 154 aa)
Not found in this genome: RplI (COG0359), RplL (COG0222), RplQ (COG0203), RplS (COG0335), RplT (COG0292), RplU (COG0261), RplY (COG1825), RpmA (COG0211), RpmB (COG0227), RpmE (COG0254), RpmF (COG0333), RpmG (COG0267), RpmH (COG0230), RpmI (COG0291), RpmJ (COG0257)
